Tetrahydrofolate biosynthesis in Catenovulum maritimum

Class: Cofactor biosynthesis. Proteins placed by automatic annotation (unreviewed entries).

Sub-pathway: 2-amino-4-hydroxy-6-hydroxymethyl-7,8-dihydropteridine diphosphate from 7,8-dihydroneopterin triphosphate
Step 3 of 4: dihydroneopterin aldolase (EC 4.1.2.25); 7,8-dihydroneopterin epimerase (EC 5.1.99.8). Genes: folB (XM47_03210, A0A0J8GV00)
  7,8-dihydroneopterin = 6-hydroxymethyl-7,8-dihydropterin + glycolaldehyde [RHEA:10540]
  7,8-dihydroneopterin = 7,8-dihydromonapterin [RHEA:45328]

Sub-pathway: 7,8-dihydrofolate from 2-amino-4-hydroxy-6-hydroxymethyl-7,8-dihydropteridine diphosphate and 4-aminobenzoate
Step 1 of 2: dihydropteroate synthase (EC 2.5.1.15). Genes: folP (XM47_16400, A0A0J8GMN9)
  (7,8-dihydropterin-6-yl)methyl diphosphate + 4-aminobenzoate = 7,8-dihydropteroate + diphosphate [RHEA:19949]
Step 2 of 2: tetrahydrofolate synthase (EC 6.3.2.17); dihydrofolate synthase (EC 6.3.2.12). Genes: XM47_00750 (A0A0J8GZN4)
  (6S)-5,6,7,8-tetrahydrofolyl-(gamma-L-Glu)(n) + L-glutamate + ATP = (6S)-5,6,7,8-tetrahydrofolyl-(gamma-L-Glu)(n+1) + ADP + phosphate + H(+) [RHEA:10580]
  7,8-dihydropteroate + L-glutamate + ATP = 7,8-dihydrofolate + ADP + phosphate + H(+) [RHEA:23584]
  (6R)-5,10-methylenetetrahydrofolyl-(gamma-L-Glu)(n) + L-glutamate + ATP = (6R)-5,10-methylenetetrahydrofolyl-(gamma-L-Glu)(n+1) + ADP + phosphate + H(+) [RHEA:51912]
  10-formyltetrahydrofolyl-(gamma-L-Glu)(n) + L-glutamate + ATP = 10-formyltetrahydrofolyl-(gamma-L-Glu)(n+1) + ADP + phosphate + H(+) [RHEA:51904]

Sub-pathway: 5,6,7,8-tetrahydrofolate from 7,8-dihydrofolate
Step 1 of 1: dihydrofolate reductase (EC 1.5.1.3). Genes: XM47_13940 (A0A0J8GP83)
  (6S)-5,6,7,8-tetrahydrofolate + NADP(+) = 7,8-dihydrofolate + NADPH + H(+) [RHEA:15009]

Not placed at a step:
Other members. Genes: XM47_04390 (A0A0J8GU00), XM47_03215 (A0A0J8H0L9)
